Riboflavin biosynthesis in Cellulomonas gilvus ATCC 13127

Class: Cofactor biosynthesis. Proteins placed by automatic annotation (unreviewed entries).

Sub-pathway: 2-hydroxy-3-oxobutyl phosphate from D-ribulose 5-phosphate
Step 1 of 1: 3,4-dihydroxy-2-butanone-4-phosphate synthase (EC 4.1.99.12); GTP cyclohydrolase II (EC 3.5.4.25). Genes: ribA (Celgi_1766, F8A6B7)
  D-ribulose 5-phosphate = (2S)-2-hydroxy-3-oxobutyl phosphate + formate + H(+) [RHEA:18457]
  GTP + 4 H2O = 2,5-diamino-6-hydroxy-4-(5-phosphoribosylamino)-pyrimidine + formate + 2 phosphate + 3 H(+) [RHEA:23704]

Sub-pathway: 5-amino-6-(D-ribitylamino)uracil from GTP
Step 2 of 4: diaminohydroxyphosphoribosylaminopyrimidine deaminase (EC 3.5.4.26); 5-amino-6-(5-phosphoribosylamino)uracil reductase (EC 1.1.1.193). Genes: Celgi_1768 (F8A6B9)
  2,5-diamino-6-hydroxy-4-(5-phosphoribosylamino)-pyrimidine + H2O + H(+) = 5-amino-6-(5-phospho-D-ribosylamino)uracil + NH4(+) [RHEA:21868]
  5-amino-6-(5-phospho-D-ribitylamino)uracil + NADP(+) = 5-amino-6-(5-phospho-D-ribosylamino)uracil + NADPH + H(+) [RHEA:17845]

Sub-pathway: riboflavin from 2-hydroxy-3-oxobutyl phosphate and 5-amino-6-(D-ribitylamino)uracil
Step 1 of 2: 6,7-dimethyl-8-ribityllumazine synthase (EC 2.5.1.78). Genes: ribH (Celgi_1765, F8A6B6)
  (2S)-2-hydroxy-3-oxobutyl phosphate + 5-amino-6-(D-ribitylamino)uracil = 6,7-dimethyl-8-(1-D-ribityl)lumazine + phosphate + 2 H2O + H(+) [RHEA:26152]
